AGORA2 Bacteroides thetaiotaomicron ERR2221264: Thiamine metabolism
Organism: Bacteroides thetaiotaomicron ERR2221264
7 reactions and 8 genes.

reaction | equation | compartment | EC | gene rule | PMID
4-amino-5-hydroxymethyl-2-methylpyrimidine synthetase | 5-amino-1-(5-phospho-D-ribosyl)imidazole + H2O → 4-Amino-5-hydroxymethyl-2-methylpyrimidine + glycolaldehyde + 0.5 O2 + phosphate | cytosol | - | ERR2221264.contigs.RAST.CDS.5292 | -
hydroxymethylpyrimidine kinase (ATP) | 4-Amino-5-hydroxymethyl-2-methylpyrimidine + ATP → 4-Amino-2-methyl-5-phosphomethylpyrimidine + ADP + H+ | cytosol | 2.7.1.49 | ERR2221264.contigs.RAST.CDS.679 | -
phosphomethylpyrimidine kinase | 4-Amino-2-methyl-5-phosphomethylpyrimidine + ATP → 2-Methyl-4-amino-5-hydroxymethylpyrimidine diphosphate + ADP | cytosol | 2.7.4.7 | ERR2221264.contigs.RAST.CDS.679 | -
thiamine-phosphate diphosphorylase | 2-Methyl-4-amino-5-hydroxymethylpyrimidine diphosphate + 4-Methyl-5-(2-phosphoethyl)-thiazole + H+ → Diphosphate + Thiamin monophosphate | cytosol | 2.5.1.3 | ERR2221264.contigs.RAST.CDS.5294 | -
thiamine-phosphate kinase | ATP + Thiamin monophosphate → ADP + Thiamine diphosphate | cytosol | 2.7.4.16 | ERR2221264.contigs.RAST.CDS.1752 | -
thiazole phosphate synthesis | ATP + L-cysteine + 1-deoxy-D-xylulose 5-phosphate + L-tyrosine → 4-Hydroxy-benzyl alcohol + 4-Methyl-5-(2-phosphoethyl)-thiazole + L-alanine + AMP + CO2 + H2O + H+ + Diphosphate | cytosol | - | unknown genes and ERR2221264.contigs.RAST.CDS.5290 and ERR2221264.contigs.RAST.CDS.5295 and unknown gene and ERR2221264.contigs.RAST.CDS.5293 | -
Thiamin Pyrophosphokinase (Ec 2.7.6.2) | ATP + Thiamin → AMP + H+ + Thiamine diphosphate | cytosol | 2.7.6.2 | ERR2221264.contigs.RAST.CDS.4945 | -